Tricarboxylic acid cycle in Mycolicibacterium fluoranthenivorans

Class: Carbohydrate metabolism. Proteins placed by automatic annotation (unreviewed entries).

Sub-pathway: succinyl-CoA from 2-oxoglutarate (dehydrogenase route)
Step 1 of 1: dihydrolipoyllysine-residue succinyltransferase (EC 2.3.1.61); oxoglutarate dehydrogenase (succinyl-transferring) (EC 1.2.4.2); 2-hydroxy-3-oxoadipate synthase (EC 2.2.1.5); 2-oxoglutarate decarboxylase (EC 4.1.1.71). Genes: FHU31_005521 (A0A7X5ZFV9)
  N(6)-[(R)-dihydrolipoyl]-L-lysyl-[protein] + succinyl-CoA = N(6)-[(R)-S(8)-succinyldihydrolipoyl]-L-lysyl-[protein] + CoA [RHEA:15213]
  N(6)-[(R)-lipoyl]-L-lysyl-[protein] + 2-oxoglutarate + H(+) = N(6)-[(R)-S(8)-succinyldihydrolipoyl]-L-lysyl-[protein] + CO2 [RHEA:12188]
  glyoxylate + 2-oxoglutarate + H(+) = 2-hydroxy-3-oxoadipate + CO2 [RHEA:14341]
  2-oxoglutarate + H(+) = succinate semialdehyde + CO2 [RHEA:10524]

Sub-pathway: succinate from succinyl-CoA (ligase route)
Step 1 of 1: succinate--CoA ligase (ADP-forming) (EC 6.2.1.5); succinate--CoA ligase (GDP-forming) (EC 6.2.1.4). Genes: sucC (FHU31_006020, A0A7X5ZG76), sucD (FHU31_006019, A0A7X5ZG87)
  succinate + ATP + CoA = succinyl-CoA + ADP + phosphate [RHEA:17661]
  GTP + succinate + CoA = succinyl-CoA + GDP + phosphate [RHEA:22120]

Sub-pathway: fumarate from succinate (eukaryal route)
Step 1 of 1: succinate dehydrogenase (EC 1.3.5.1). Genes: FHU31_001594 (A0A7X5TXM5)
  a quinone + succinate = fumarate + a quinol [RHEA:40523]

Sub-pathway: (S)-malate from fumarate
Step 1 of 1: fumarate hydratase (EC 4.2.1.2). Genes: fumC (FHU31_005700, A0A7X5ZFX6)
  (S)-malate = fumarate + H2O [RHEA:12460]

Sub-pathway: oxaloacetate from (S)-malate (quinone route)
Step 1 of 1: malate dehydrogenase (quinone) (EC 1.1.5.4). Genes: mqo (FHU31_002438, A0A7X5TZA0)
  (S)-malate + a quinone = a quinol + oxaloacetate [RHEA:46012]

Sub-pathway: isocitrate from oxaloacetate
Step 1 of 2: citrate synthase (unknown stereospecificity) (EC 2.3.3.16); citrate (Si)-synthase (EC 2.3.3.1). Genes: FHU31_006175 (A0A1G4VLL9), FHU31_000824 (A0A7X5ZAY1), FHU31_001648 (A0A7X5ZC46)
  oxaloacetate + acetyl-CoA + H2O = citrate + CoA + H(+) [RHEA:16845]
Step 2 of 2: aconitate hydratase (EC 4.2.1.3); 2-methylisocitrate dehydratase (EC 4.2.1.99). Genes: FHU31_002930 (A0A7X5U076)
  citrate = D-threo-isocitrate [RHEA:10336]
  (2S,3R)-3-hydroxybutane-1,2,3-tricarboxylate = 2-methyl-cis-aconitate + H2O [RHEA:17941]

Not placed at a step:
Other members. Genes: FHU31_006180 (A0A7X5U684), FHU31_001647 (A0A7X5ZC34)
